A pathway in Mus musculus.

Steps of the pathway:
- Insr is converted to extracellular region (PMID 17167474)
- extracellular region leads to Creb1 [nucleus] (dashed line; PMID 22079269)
- extracellular region leads to Foxo1 [nucleus] (dashed line; PMID 22079269)
- Creb1 [nucleus] leads to Cebpb [extracellular region]
- Foxo1 [nucleus] inhibits Pparg [nucleus] (dashed line; PMID 22079269)
- Pparg [nucleus] leads to Cebpa [nucleus] (PMID 21807935, 22079269)
- Pparg [nucleus] leads to extracellular region (PMID 21807935)
- Cebpa [nucleus] leads to Pparg [nucleus] (PMID 21807935, 22079269)
- Cebpa [nucleus] stimulates extracellular region (PMID 21807935)
- Glucocorticoids leads to Nr3c1 [nucleus] (dashed line; PMID 22079269)
- Nr3c1 [nucleus] leads to Cebpd [extracellular region] (PMID 22079269)
- Nr3c1 [nucleus] leads to Pparg [nucleus] (PMID 22079269)
- Nrip1 inhibits Slc2a4 (PMID 21193034)
- vesicle leads to Mapk8 (PMID 17167474)
- Mapk8 inhibits extracellular region (dashed line; PMID 17167474)
- ROS leads to Mapk8 (PMID 17167474)
- Twist1 [nucleus] leads to Ppargc1a [nucleus] (PMID 22969750)
- extracellular region leads to Cebpa [nucleus] (PMID 21807935)
- extracellular region leads to Pparg [nucleus] (PMID 21807935)
- Lpin1 [nucleus] leads to Pparg [nucleus] (PMID 20530740)
- Rxra [nucleus] leads to Pck2 [nucleus] (PMID 7799943, 14739072)
- Pck2 [nucleus] stimulates mitochondria (with Ppargc1a [nucleus]; PMID 7799943, 22969750)
- Nrip1 [nucleus] inhibits extracellular region (PMID 21193034)

Also drawn, without a connecting line: Irs1 [extracellular region]; Irs2 [extracellular region]; Tnf [extracellular region]; Il6 [extracellular region]; Lep [extracellular region]; Adipoq [extracellular region]

Gene products (22): Insr, Rxra, Lpin1, Pck2, Cebpa, Slc2a4, Pparg, Creb1, Cebpb, Cebpd, Nr3c1, Nrip1, Irs1, Irs2, Adipoq, Lep, Mapk8, Foxo1, Twist1, Ppargc1a, Tnf, Il6

Small molecules: Glucocorticoids (CHEBI:24261)

This is the pathway: Transcription factor regulation in adipogenesis
Organism: Mus musculus. WikiPathways WP3599.
This pathway was inferred from Homo sapiens pathway WP3599.gpml (WP3599_r137975) with a 100.0% conversion rate.
Classified as: signaling pathway pertinent to development; fat cell

The transcription factors involved in adipogenesis are shown in the current pathway. Adipogensis is the biological proces of cell differentation in which preadipocytes are converted into adipocytes. 

Proteins on this pathway have targeted assays available via the CPTAC Assay Portal.

Diagram labels: Mitochondria; Lipids/FA oxidation; Lipids; Nucleus; Genes involved in: Mitochondrial uncoupling FA Beta-oxidation Oxidative phosphorylation TCA cycle Glycolysis; Adipocyte Secretory Products
Literature for components:
- Insr: PMID 17167474
- Rxra: PMID 7799943, 14739072
- Lpin1: PMID 20530740
- Pck2: PMID 7799943, 14739072
- Cebpa: PMID 21807935, 22079269
- Slc2a4: PMID 21193034
- Pparg: PMID 21807935, 22079269, 7799943, 14739072
- Creb1: PMID 22079269
- Nr3c1: PMID 22079269
- Nrip1: PMID 21193034
- Mapk8: PMID 17167474
- Foxo1: PMID 22079269
- Twist1: PMID 22969750
- Ppargc1a: PMID 22969750
References:
- Siersbæk R et al. (2012) Transcriptional networks and chromatin remodeling controlling adipogenesis. Trends Endocrinol Metab. PMID 22079269
- Hotamisligil GS (2006) Inflammation and metabolic disorders. Nature. PMID 17167474
- Tontonoz P et al. (1995) PPAR gamma 2 regulates adipose expression of the phosphoenolpyruvate carboxykinase gene. Mol Cell Biol. PMID 7799943
- Rosell M et al. (2011) Role of nuclear receptor corepressor RIP140 in metabolic syndrome. Biochim Biophys Acta. PMID 21193034
- Miranda M et al. (2010) Lpin1 in human visceral and subcutaneous adipose tissue: similar levels but different associations with lipogenic and lipolyticgenes. Am J Physiol Endocrinol Metab. PMID 20530740
- Dobrian AD (2012) A tale with a Twist: a developmental gene with potential relevance for metabolic dysfunction and inflammation in adipose tissue. Front Endocrinol (Lausanne). PMID 22969750
- Beale EG et al. (2003) Regulation of cytosolic phosphoenolpyruvate carboxykinase gene expression in adipocytes. Biochimie. PMID 14739072
- Lowe CE et al. (2011) Adipogenesis at a glance. J Cell Sci. PMID 21807935